# Protein translocation > mitochondrion > inner mitochondrion membrane TIM translocation system

Organism: Beta vulgaris
Source: MapMan bin assignment (PLAZA 5.0)

Protein translocation > mitochondrion > inner mitochondrion membrane TIM translocation system > component Pam16 (2):
EL10Ac6g14756, EL10Ac3g05489

Protein translocation > mitochondrion > inner mitochondrion membrane TIM translocation system > component Pam18 (3):
EL10Ac2g03565, EL10Ac6g15580, EL10Ac7g16502

Protein translocation > mitochondrion > inner mitochondrion membrane TIM translocation system > component Tim44 (1):
EL10Ac7g17258

Protein translocation > mitochondrion > inner mitochondrion membrane TIM translocation system > component Tim17 (1):
EL10Ac9g22592

Protein translocation > mitochondrion > inner mitochondrion membrane TIM translocation system > component Tim23 (1):
EL10Ac4g08601

Protein translocation > mitochondrion > inner mitochondrion membrane TIM translocation system > component Tim21 (1):
EL10Ac7g17978

Protein translocation > mitochondrion > inner mitochondrion membrane TIM translocation system > phosphatase component Tim50 (2):
EL10Ac9g22687, EL10Ac3g06160

Protein translocation > mitochondrion > inner mitochondrion membrane TIM translocation system > component B14-7 (1):
EL10Ac3g06947

Identifier: 23.2.3
Parent bin: Protein translocation > mitochondrion
Child terms with annotated genes: Protein translocation > mitochondrion > inner mitochondrion membrane TIM translocation system > component Pam16 (2); Protein translocation > mitochondrion > inner mitochondrion membrane TIM translocation system > component Pam18 (3); Protein translocation > mitochondrion > inner mitochondrion membrane TIM translocation system > component Tim44 (1); Protein translocation > mitochondrion > inner mitochondrion membrane TIM translocation system > component Tim17 (1); Protein translocation > mitochondrion > inner mitochondrion membrane TIM translocation system > component Tim23 (1); Protein translocation > mitochondrion > inner mitochondrion membrane TIM translocation system > component Tim21 (1); Protein translocation > mitochondrion > inner mitochondrion membrane TIM translocation system > phosphatase component Tim50 (2); Protein translocation > mitochondrion > inner mitochondrion membrane TIM translocation system > component B14-7 (1)
